MapMan bin: Carbohydrate metabolism > gluconeogenesis > pyruvate orthophosphate dikinase activity > regulatory pyruvate orthophosphate dikinase kinase
Species: Marchantia polymorpha
Database: MapMan bin assignment (MapMan store resource 538)
Identifier: 3.10.2.2
Parent bin: Carbohydrate metabolism > gluconeogenesis > pyruvate orthophosphate dikinase activity

Genes assigned to this bin (1):
- mapoly0141s0024
